Glycine biosynthesis in Lyngbya aestuarii BL J

Class: Amino-acid biosynthesis. Proteins placed by automatic annotation (unreviewed entries).

Sub-pathway: glycine from L-serine
Step 1 of 1: glycine hydroxymethyltransferase (EC 2.1.2.1). Genes: glyA (M595_0891, U7QMK7)
  (6R)-5,10-methylene-5,6,7,8-tetrahydrofolate + glycine + H2O = (6S)-5,6,7,8-tetrahydrofolate + L-serine [RHEA:15481]
